Organism: Acaromyces ingoldii. Proteins placed by automatic annotation (unreviewed entries).

Sub-pathway: XMP from IMP
Step 1 of 1: IMP dehydrogenase (EC 1.1.1.205). Genes: FA10DRAFT_263489 (A0A316YT46)
  IMP + NAD(+) + H2O = XMP + NADH + H(+) [RHEA:11708]

Pathway: XMP biosynthesis via de novo pathway (purine metabolism) in Acaromyces ingoldii.
